# ANX2
Organism: Arabidopsis thaliana
Protein name: Receptor-like protein kinase ANXUR2

Receptors in cell-cell communication lists:
- ANX1 (Receptor-like protein kinase ANXUR1): listed by PlantPhoneDB; from orthologs
- AT2G21480: listed by PlantPhoneDB; from orthologs
- AT2G23200: listed by PlantPhoneDB; from orthologs
- AT2G39360: listed by PlantPhoneDB; from orthologs
- AT4G39110: listed by PlantPhoneDB; from orthologs
- AT5G24010: listed by PlantPhoneDB; from orthologs
- AT5G38990: listed by PlantPhoneDB; from orthologs
- AT5G39000: listed by PlantPhoneDB; from orthologs
- AT5G39020: listed by PlantPhoneDB; from orthologs
- AT5G39030: listed by PlantPhoneDB; from orthologs
- AT5G61350: listed by PlantPhoneDB; from orthologs
- FER (Receptor-like protein kinase FERONIA): listed by PlantPhoneDB; from orthologs
- HERK1 (Receptor-like protein kinase HERK 1): listed by PlantPhoneDB; from orthologs
- HERK2: listed by PlantPhoneDB; from orthologs
- THE1 (Receptor-like protein kinase THESEUS 1): listed by PlantPhoneDB; from orthologs